Organism: Fragaria vesca
Source: MapMan bin assignment (PLAZA 5.0)

Acyl carrier protein (4):
FvH4_4g17070, FvH4_6g04190, FvH4_7g04450, FvH4_5g09190

Ketoacyl-ACP (ptKAS) activities (5):
FvH4_1g09200, FvH4_3g05870, FvH4_5g00250, FvH4_5g11700, FvH4_6g35220

Hydroxyacyl-ACP dehydratase (2):
FvH4_1g21430, FvH4_5g28372

Ketoacyl-ACP reductase (2):
FvH4_4g24340, FvH4_5g07680

Enoyl-ACP reductase (2):
FvH4_6g22440 FvH4_3g44170

Elongation of exogenous chains (2):
FvH4_4g13151, FvH4_4g13140

Termination of chains (3):
FvH4_1g04250 FvH4_2g18600 FvH4_5g08660

MapMan bin: Lipid metabolism > fatty acid biosynthesis > plastidial fatty acid synthase (ptFAS) system
Identifier: 5.1.4
Parent bin: Lipid metabolism > fatty acid biosynthesis
Child terms with annotated genes: Lipid metabolism > fatty acid biosynthesis > plastidial fatty acid synthase (ptFAS) system > acyl carrier protein (ptACP) (4); Lipid metabolism > fatty acid biosynthesis > plastidial fatty acid synthase (ptFAS) system > ketoacyl-ACP synthase (ptKAS) activities (5); Lipid metabolism > fatty acid biosynthesis > plastidial fatty acid synthase (ptFAS) system > hydroxyacyl-ACP dehydratase (ptHD) (2); Lipid metabolism > fatty acid biosynthesis > plastidial fatty acid synthase (ptFAS) system > ketoacyl-ACP reductase (KAR) (2); Lipid metabolism > fatty acid biosynthesis > plastidial fatty acid synthase (ptFAS) system > enoyl-ACP reductase (ER) (2); Lipid metabolism > fatty acid biosynthesis > plastidial fatty acid synthase (ptFAS) system > elongation of exogenous fatty acid chains (2); Lipid metabolism > fatty acid biosynthesis > plastidial fatty acid synthase (ptFAS) system > termination of fatty acid chains (3)
